Organism: Waddlia chondrophila WSU 86-1044. Proteins placed by automatic annotation (unreviewed entries).

Other members. Genes: wcw_1120 (D6YWG6)

Pathway: isopentenyl diphosphate biosynthesis via mevalonate pathway (isoprenoid biosynthesis) in Waddlia chondrophila WSU 86-1044.
